# Glycolysis / Gluconeogenesis - Pediculus humanus corporis (human body louse)
KEGG pathway phu00010
Organism: Pediculus humanus corporis (human body louse) (Eukaryotes > Animals > Insects > other Insecta)
The steps and any description are KEGG's general ones. This genome's genes are matched to them by orthology.
Class: Metabolism > Carbohydrate metabolism

Glycolysis (Embden-Meyerhof pathway), glucose => pyruvate (module M00001, complete in this genome)
(1) alpha-D-Glucose => alpha-D-Glucose 6-phosphate. ATP + alpha-D-Glucose <=> ADP + alpha-D-Glucose 6-phosphate (R01786, EC 2.7.1.1). Catalysed by hexokinase: Phum_PHUM419880, Phum_PHUM617490, Phum_PHUM424370.
(2) alpha-D-Glucose 6-phosphate <=> D-Fructose 6-phosphate (R13199, EC 5.3.1.9). Catalysed by glucose-6-phosphate isomerase: Phum_PHUM227950.
(3) D-Fructose 6-phosphate => D-Fructose 1,6-bisphosphate. ATP + D-Fructose 6-phosphate <=> ADP + D-Fructose 1,6-bisphosphate (R00756, EC 2.7.1.11). Catalysed by 6-phosphofructokinase 1: Phum_PHUM615880.
(4) D-Fructose 1,6-bisphosphate <=> Glycerone phosphate + D-Glyceraldehyde 3-phosphate (R01068, EC 4.1.2.13). Catalysed by fructose-bisphosphate aldolase, class I: Phum_PHUM609020.
(5) Glycerone phosphate <=> D-Glyceraldehyde 3-phosphate. D-Glyceraldehyde 3-phosphate <=> Glycerone phosphate (R01015, EC 5.3.1.1). Catalysed by triosephosphate isomerase (TIM): Phum_PHUM247280.
(6) D-Glyceraldehyde 3-phosphate <=> 3-Phospho-D-glyceroyl phosphate. D-Glyceraldehyde 3-phosphate + Orthophosphate + NAD+ <=> 3-Phospho-D-glyceroyl phosphate + NADH + H+ (R01061, EC 1.2.1.12). Catalysed by glyceraldehyde 3-phosphate dehydrogenase (phosphorylating): Phum_PHUM128020.
(7) 3-Phospho-D-glyceroyl phosphate <=> 3-Phospho-D-glycerate. ATP + 3-Phospho-D-glycerate <=> ADP + 3-Phospho-D-glyceroyl phosphate (R01512, EC 2.7.2.3). Catalysed by phosphoglycerate kinase: Phum_PHUM368610.
(8) 3-Phospho-D-glycerate <=> 2-Phospho-D-glycerate. 2-Phospho-D-glycerate <=> 3-Phospho-D-glycerate (R01518, EC 5.4.2.11). Catalysed by 2,3-bisphosphoglycerate-dependent phosphoglycerate mutase: Phum_PHUM335510.
(9) 2-Phospho-D-glycerate <=> Phosphoenolpyruvate. 2-Phospho-D-glycerate <=> Phosphoenolpyruvate + H2O (R00658, EC 4.2.1.11). Catalysed by enolase 1/2/3: Phum_PHUM466290.
(10) Phosphoenolpyruvate => Pyruvate. ATP + Pyruvate <=> ADP + Phosphoenolpyruvate (R00200, EC 2.7.1.40). Catalysed by pyruvate kinase: Phum_PHUM040970, Phum_PHUM522260.

Gluconeogenesis, oxaloacetate => fructose-6P (module M00003, complete in this genome)
(1) Oxaloacetate => Phosphoenolpyruvate. GTP + Oxaloacetate <=> GDP + Phosphoenolpyruvate + CO2 (R00431, EC 4.1.1.32). Catalysed by phosphoenolpyruvate carboxykinase (GTP): Phum_PHUM368600. Alternatively: ITP + Oxaloacetate <=> IDP + Phosphoenolpyruvate + CO2 (R00726, EC 4.1.1.32). Catalysed by phosphoenolpyruvate carboxykinase (GTP): Phum_PHUM368600.
(2) Phosphoenolpyruvate <=> 2-Phospho-D-glycerate. Reaction R00658 (Phum_PHUM466290), as in step 9 of module M00001.
(3) 2-Phospho-D-glycerate <=> 3-Phospho-D-glycerate. Reaction R01518 (Phum_PHUM335510), as in step 8 of module M00001.
(4) 3-Phospho-D-glycerate <=> 3-Phospho-D-glyceroyl phosphate. Reaction R01512 (Phum_PHUM368610), as in step 7 of module M00001.
(5) 3-Phospho-D-glyceroyl phosphate <=> D-Glyceraldehyde 3-phosphate. Reaction R01061 (Phum_PHUM128020), as in step 6 of module M00001.
(6) D-Glyceraldehyde 3-phosphate <=> Glycerone phosphate. Reaction R01015 (Phum_PHUM247280), as in step 5 of module M00001.
(7) Glycerone phosphate + D-Glyceraldehyde 3-phosphate <=> D-Fructose 1,6-bisphosphate. Reaction R01068 (Phum_PHUM609020), as in step 4 of module M00001.
(8) D-Fructose 1,6-bisphosphate => D-Fructose 6-phosphate. D-Fructose 1,6-bisphosphate + H2O <=> D-Fructose 6-phosphate + Orthophosphate (R00762, EC 3.1.3.11). Catalysed by fructose-1,6-bisphosphatase I: Phum_PHUM399520.

Pyruvate oxidation, pyruvate => acetyl-CoA (module M00307, complete in this genome)
(1) Pyruvate + Thiamin diphosphate => 2-(alpha-Hydroxyethyl)thiamine diphosphate. Pyruvate + Thiamin diphosphate <=> 2-(alpha-Hydroxyethyl)thiamine diphosphate + CO2 (R00014, EC 1.2.4.1). Catalysed by pyruvate dehydrogenase E1 component subunit alpha: Phum_PHUM009780; pyruvate dehydrogenase E1 component subunit beta: Phum_PHUM029050.
(2) 2-(alpha-Hydroxyethyl)thiamine diphosphate + Enzyme N6-(lipoyl)lysine <=> [Dihydrolipoyllysine-residue acetyltransferase] S-acetyldihydrolipoyllysine + Thiamin diphosphate (R03270, EC 1.2.4.1). Catalysed by pyruvate dehydrogenase E1 component subunit alpha: Phum_PHUM009780; pyruvate dehydrogenase E1 component subunit beta: Phum_PHUM029050.
(3) [Dihydrolipoyllysine-residue acetyltransferase] S-acetyldihydrolipoyllysine <=> Acetyl-CoA + Enzyme N6-(dihydrolipoyl)lysine. Acetyl-CoA + Enzyme N6-(dihydrolipoyl)lysine <=> CoA + [Dihydrolipoyllysine-residue acetyltransferase] S-acetyldihydrolipoyllysine (R02569, EC 2.3.1.12). Catalysed by pyruvate dehydrogenase E2 component (dihydrolipoyllysine-residue acetyltransferase): Phum_PHUM042350, Phum_PHUM261830.
* Alternative to steps 1-3: Pyruvate => Acetyl-CoA. Pyruvate + CoA + NAD+ <=> Acetyl-CoA + CO2 + NADH + H+ (R00209, EC 1.2.1.104). Catalysed by pyruvate dehydrogenase E1 component subunit alpha: Phum_PHUM009780; pyruvate dehydrogenase E1 component subunit beta: Phum_PHUM029050; dihydrolipoyl dehydrogenase: Phum_PHUM336850; pyruvate dehydrogenase E2 component (dihydrolipoyllysine-residue acetyltransferase): Phum_PHUM042350, Phum_PHUM261830.
(4) Enzyme N6-(dihydrolipoyl)lysine <=> Enzyme N6-(lipoyl)lysine. Enzyme N6-(dihydrolipoyl)lysine + NAD+ <=> Enzyme N6-(lipoyl)lysine + NADH + H+ (R07618, EC 1.8.1.4). Catalysed by dihydrolipoyl dehydrogenase: Phum_PHUM336850.

Further reactions
* alpha-D-Glucose <=> beta-D-Glucose (R01602, EC 5.1.3.3). Catalysed by aldose 1-epimerase: Phum_PHUM441160, Phum_PHUM366120.
* beta-D-Glucose => beta-D-Glucose 6-phosphate. ATP + beta-D-Glucose <=> ADP + beta-D-Glucose 6-phosphate (R01600, EC 2.7.1.1). Catalysed by hexokinase: Phum_PHUM419880, Phum_PHUM617490, Phum_PHUM424370.
* alpha-D-Glucose 6-phosphate <=> beta-D-Glucose 6-phosphate (R02739, EC 5.1.3.15, 5.3.1.9). Catalysed by glucose-6-phosphate 1-epimerase: Phum_PHUM380460; glucose-6-phosphate isomerase: Phum_PHUM227950.
* alpha-D-Glucose 6-phosphate <=> beta-D-Fructose 6-phosphate (R02740, EC 5.3.1.9). Catalysed by glucose-6-phosphate isomerase: Phum_PHUM227950.
* 2,3-Bisphospho-D-glycerate => 2-Phospho-D-glycerate. 2,3-Bisphospho-D-glycerate + H2O <=> 2-Phospho-D-glycerate + Orthophosphate (R09532, EC 3.1.3.80). Catalysed by multiple inositol-polyphosphate phosphatase / 2,3-bisphosphoglycerate 3-phosphatase: Phum_PHUM354750, Phum_PHUM429190.
* Acetaldehyde <=> Acetate. Acetaldehyde + NAD+ + H2O <=> Acetate + NADH + H+ (R00710, EC 1.2.1.3). Catalysed by aldehyde dehydrogenase (NAD+): Phum_PHUM307790, Phum_PHUM222120; aldehyde dehydrogenase family 7 member A1: Phum_PHUM233600.
* (S)-Lactate <=> Pyruvate. (S)-Lactate + NAD+ <=> Pyruvate + NADH + H+ (R00703, EC 1.1.1.27). Catalysed by L-lactate dehydrogenase: Phum_PHUM581610.
* Ethanol <=> Acetaldehyde. Ethanol + NADP+ <=> Acetaldehyde + NADPH + H+ (R00746, EC 1.1.1.2). Catalysed by alcohol dehydrogenase (NADP+): Phum_PHUM420690.
* Ethanol <=> Acetaldehyde. Ethanol + NAD+ <=> Acetaldehyde + NADH + H+ (R00754, EC 1.1.1.1). Catalysed by S-(hydroxymethyl)glutathione dehydrogenase / alcohol dehydrogenase: Phum_PHUM451780.
* D-Glucose 1-phosphate <=> alpha-D-Glucose 6-phosphate (R00959, EC 5.4.2.2). Catalysed by phosphoglucomutase: Phum_PHUM157010; phosphoglucomutase / phosphopentomutase: Phum_PHUM401840.

Modules complete in this genome
* Glycolysis, core module involving three-carbon compounds (M00002)
* Gluconeogenesis, oxaloacetate => fructose-6P (M00003)
* Glycolysis (Embden-Meyerhof pathway), glucose => pyruvate (M00001)
* Pyruvate oxidation, pyruvate => acetyl-CoA (M00307)
